L-valine degradation in Acinetobacter piscicola

Class: Amino-acid degradation. Proteins placed by automatic annotation (unreviewed entries).

Member: 3-hydroxyisobutyrate dehydrogenase (EC 1.1.1.31). Genes: mmsB (G0028_09975, A0A4Q4GXX9)
  3-hydroxy-2-methylpropanoate + NAD(+) = 2-methyl-3-oxopropanoate + NADH + H(+) [RHEA:17681]
